Protein lipoylation via exogenous pathway in Eimeria mitis

Class: Protein modification. Proteins placed by automatic annotation (unreviewed entries).

Sub-pathway: protein N(6)-(lipoyl)lysine from lipoate
Step 1 of 2: lipoate--protein ligase (EC 6.3.1.20). Genes: EMH_0028100 (U6JSE6)
  L-lysyl-[lipoyl-carrier protein] + (R)-lipoate + ATP = N(6)-[(R)-lipoyl]-L-lysyl-[lipoyl-carrier protein] + AMP + diphosphate + H(+) [RHEA:49288]
